# Vesicle trafficking > post-Golgi trafficking > vesicle tethering > Golgin-mediated tethering > golgin (GRIP)

Organism: Sorghum bicolor
Source: MapMan bin assignment (PLAZA 5.0)

Genes assigned to this bin (1):
- LOC8077277 (protein GRIP)

Identifier: 22.3.4.10.1
Parent bin: Vesicle trafficking > post-Golgi trafficking > vesicle tethering > Golgin-mediated tethering
